Protein lipoylation via exogenous pathway in Hortaea werneckii EXF-2000

Class: Protein modification. Proteins placed by automatic annotation (unreviewed entries).

Other members. Genes: BTJ68_12494 (A0A1Z5SS41), BTJ68_11065 (A0A1Z5SV57)
